secondary metabolism > N misc > betaine > betaine-aldehyde dehydrogenase
Chlamydomonas reinhardtii, MapMan bin assignment (MapMan 3, JGI v5.5)

Identifier: 16.4.2.1
Parent bin: secondary metabolism > N misc > betaine

Genes assigned to this bin (2):
- CHLRE_01g033350v5 (uncharacterized protein)
- CHLRE_13g605650v5 (3-chloroallyl aldehyde dehydrogenase)
